Valine, leucine and isoleucine degradation in Lactobacillus sp.
Subsystem of Lactobacillus sp. strain OTU4228 (Tjmoutinho/Lactobacillus), a genome-scale metabolic model of Lactobacillus sp.. It holds 4 reactions and 2 genes.
The model file names no subsystems; reactions are grouped by the subsystem or pathway that their identifiers have in BiGG, VMH, KEGG or MetaCyc, so a group may be only a fragment of its pathway.

1. L-Isoleucine:2-oxoglutarate aminotransferase, EC 2.6.1.42
   2-Oxoglutarate + L-Isoleucine ⇌ L-Glutamate + 3MOP  (cytosol)
   Genes: 1591_._6_._peg_._1310

2. L-Valine:2-oxoglutarate aminotransferase, EC 2.6.1.42, 2.6.1.6
   2-Oxoglutarate + L-Valine ⇌ L-Glutamate + 3-Methyl-2-oxobutanoate  (cytosol)
   Genes: 1591_._6_._peg_._1310

3. L-Leucine:2-oxoglutarate aminotransferase, EC 2.6.1.42, 2.6.1.6, 2.6.1.67
   2-Oxoglutarate + L-Leucine ⇌ L-Glutamate + 4MOP  (cytosol)
   Genes: 1591_._6_._peg_._1310

4. acetyl-CoA:propanoyl-CoA 2-C-acetyltransferase, EC 2.3.1.16, 2.3.1.9
   Acetyl-CoA + Propionyl-CoA ⇌ CoA + 2-Methylacetoacetyl-CoA  (cytosol)
   Genes: 1591_._6_._peg_._548